Glycerophospholipid metabolism in Denitrovibrio acetiphilus DSM 12809

Class: Membrane lipid metabolism. Proteins placed by automatic annotation (unreviewed entries).

Member: glycerol-3-phosphate dehydrogenase [NAD(P)(+)] (EC 1.1.1.94); glycerol-3-phosphate dehydrogenase (NAD(+)) (EC 1.1.1.8). Genes: gpsA (Dacet_0406, D4H3C1)
  sn-glycerol 3-phosphate + NAD(+) = dihydroxyacetone phosphate + NADH + H(+) [RHEA:11092]
  sn-glycerol 3-phosphate + NADP(+) = dihydroxyacetone phosphate + NADPH + H(+) [RHEA:11096]
